Organism: Polaribacter irgensii 23-P. Proteins placed by automatic annotation (unreviewed entries).

Sub-pathway: L-threonine from L-aspartate
Step 1 of 5: aspartate kinase (EC 2.7.2.4). Genes: PI23P_02692 (A4BWM5)
  L-aspartate + ATP = 4-phospho-L-aspartate + ADP [RHEA:23776]
Step 1 of 5: aspartate kinase (EC 2.7.2.4); homoserine dehydrogenase (EC 1.1.1.3). Genes: thrA (PI23P_02102, A4BWA7), PI23P_05452 (A4BY77)
  L-aspartate + ATP = 4-phospho-L-aspartate + ADP [RHEA:23776]
  L-homoserine + NAD(+) = L-aspartate 4-semialdehyde + NADH + H(+) [RHEA:15757]
  L-homoserine + NADP(+) = L-aspartate 4-semialdehyde + NADPH + H(+) [RHEA:15761]
Step 2 of 5: aspartate-semialdehyde dehydrogenase (EC 1.2.1.11). Genes: asd (PI23P_04962, A4BXX9)
  L-aspartate 4-semialdehyde + phosphate + NADP(+) = 4-phospho-L-aspartate + NADPH + H(+) [RHEA:24284]
Step 3 of 5: homoserine dehydrogenase (EC 1.1.1.3). Genes: PI23P_09885 (A4C0I6)
  L-homoserine + NADP(+) = L-aspartate 4-semialdehyde + NADPH + H(+) [RHEA:15761]
Step 4 of 5: homoserine kinase (EC 2.7.1.39). Genes: thrB (PI23P_05447, A4BY76)
  L-homoserine + ATP = O-phospho-L-homoserine + ADP + H(+) [RHEA:13985]
Step 5 of 5: threonine synthase (EC 4.2.3.1). Genes: PI23P_05442 (A4BY75)
  O-phospho-L-homoserine + H2O = L-threonine + phosphate [RHEA:10840]

Pathway: L-threonine biosynthesis (amino-acid biosynthesis) in Polaribacter irgensii 23-P.
